A KEGG organism pathway
Organism: Vibrio japonicus (Prokaryotes > Bacteria > other Gammaproteobacteria > Vibrio)
The steps and any description are KEGG's general ones. This genome's genes are matched to them by orthology.

[Reaction sequence 1]
1. L-Glutamate => N-Acetyl-L-glutamate. Acetyl-CoA + L-Glutamate <=> CoA + N-Acetyl-L-glutamate (R00259, EC 2.3.1.1). Catalysed by argininosuccinate lyase / amino-acid N-acetyltransferase: argH (NP165_01030); amino-acid N-acetyltransferase: argA (NP165_09785).
2. N-Acetyl-L-glutamate => N-Acetyl-L-glutamate 5-phosphate. ATP + N-Acetyl-L-glutamate <=> ADP + N-Acetyl-L-glutamate 5-phosphate (R02649, EC 2.7.2.8). Catalysed by acetylglutamate kinase: argB (NP165_01020).
3. N-Acetyl-L-glutamate 5-phosphate => N-Acetyl-L-glutamate 5-semialdehyde. N-Acetyl-L-glutamate 5-semialdehyde + Orthophosphate + NADP+ <=> N-Acetyl-L-glutamate 5-phosphate + NADPH + H+ (R03443, EC 1.2.1.38). Catalysed by N-acetyl-gamma-glutamyl-phosphate reductase: argC (NP165_01015).
4. N-Acetyl-L-glutamate 5-semialdehyde => N-Acetylornithine. N-Acetylornithine + 2-Oxoglutarate <=> N-Acetyl-L-glutamate 5-semialdehyde + L-Glutamate (R02283, EC 2.6.1.11). Catalysed by acetylornithine/N-succinyldiaminopimelate aminotransferase: NP165_12110.
5. N-Acetylornithine => L-Ornithine. N-Acetylornithine + H2O <=> Acetate + L-Ornithine (R00669, EC 3.5.1.16). Catalysed by acetylornithine deacetylase: argE (NP165_01010).

[Reaction sequence 2]
1. Carbamoyl phosphate + L-Ornithine => L-Citrulline. Carbamoyl phosphate + L-Ornithine <=> Orthophosphate + L-Citrulline (R01398, EC 2.1.3.3). Catalysed by ornithine carbamoyltransferase: NP165_01895, NP165_12160.
2. L-Citrulline + L-Aspartate => N-(L-Arginino)succinate. ATP + L-Citrulline + L-Aspartate <=> AMP + Diphosphate + N-(L-Arginino)succinate (R01954, EC 6.3.4.5). Catalysed by argininosuccinate synthase: NP165_01025.
3. N-(L-Arginino)succinate => L-Arginine + Fumarate. N-(L-Arginino)succinate <=> Fumarate + L-Arginine (R01086, EC 4.3.2.1). Catalysed by argininosuccinate lyase / amino-acid N-acetyltransferase: argH.

[Reaction sequence 3 (genes listed for only part of it)]
1. Ammonia => L-Glutamine. ATP + L-Glutamate + Ammonia <=> ADP + Orthophosphate + L-Glutamine (R00253, EC 6.3.1.2). Catalysed by glutamine synthetase: glnA (NP165_12760).
2. L-Glutamine => Carbamoyl phosphate. 2 ATP + L-Glutamine + HCO3- + H2O <=> 2 ADP + Orthophosphate + L-Glutamate + Carbamoyl phosphate (R00575, EC 6.3.5.5). Catalysed by carbamoyl-phosphate synthase large subunit: carB (NP165_02890); carbamoyl-phosphate synthase small subunit: carA (NP165_02885).
3. Carbamoyl phosphate => L-Citrulline. Reaction R01398 (NP165_01895, NP165_12160), as in step 1 of reaction sequence 2.
4. L-Citrulline => N-(L-Arginino)succinate. Reaction R01954 (NP165_01025), as in step 2 of reaction sequence 2.
5. N-(L-Arginino)succinate => L-Arginine. Reaction R01086 (argH), as in step 3 of reaction sequence 2.
6. L-Arginine => CO2 + Ammonia. Reaction R13308. No gene is listed for this step.

[Further reactions]
N-Acetyl-L-citrulline => L-Citrulline. N-Acetyl-L-citrulline + H2O <=> Acetate + L-Citrulline (R09107, EC 3.5.1.16). Catalysed by acetylornithine deacetylase: argE.
L-Glutamate <=> Ammonia. L-Glutamate + NAD+ + H2O <=> 2-Oxoglutarate + Ammonia + NADH + H+ (R00243, EC 1.4.1.2). Catalysed by glutamate dehydrogenase: NP165_06660.
Ammonia <=> Carbamoyl phosphate. ATP + Ammonia + HCO3- <=> ADP + Carbamoyl phosphate + H2O (R00150, EC 2.7.2.2). Catalysed by carbamate kinase: arcC (NP165_12155), NP165_16080.
L-Glutamate <=> Ammonia. L-Glutamate + NADP+ + H2O <=> 2-Oxoglutarate + Ammonia + NADPH + H+ (R00248, EC 1.4.1.4). Catalysed by glutamate dehydrogenase (NADP+): gdhA (NP165_14670).
L-Arginine <=> L-Citrulline. L-Arginine + H2O <=> L-Citrulline + Ammonia (R00552, EC 3.5.3.6). Catalysed by arginine deiminase: arcA (NP165_01835), arcA (NP165_12150).
L-Glutamine => Ammonia. L-Glutamine + H2O <=> L-Glutamate + Ammonia (R00256, EC 3.5.1.2, 6.3.5.5). Catalysed by glutaminase: glsB (NP165_11505); carbamoyl-phosphate synthase large subunit: carB; carbamoyl-phosphate synthase small subunit: carA.
2-Oxoglutarate => L-Glutamate. L-Alanine + 2-Oxoglutarate <=> Pyruvate + L-Glutamate (R00258, EC 2.6.1.2). Catalysed by alanine-synthesizing transaminase: NP165_04750.
2-Oxoglutarate => L-Glutamate. L-Aspartate + 2-Oxoglutarate <=> Oxaloacetate + L-Glutamate (R00355, EC 2.6.1.1). Catalysed by aspartate aminotransferase: NP165_13710.

This pathway is Arginine biosynthesis - Vibrio japonicus.
KEGG pathway vjp00220
Class: Metabolism > Amino acid metabolism

[Modules complete in this genome]
Ornithine biosynthesis, glutamate => ornithine (M00028)
Arginine biosynthesis, ornithine => arginine (M00844)
